A KEGG organism pathway
Organism: Lapidilactobacillus dextrinicus (Prokaryotes > Bacteria > Bacilli > Lapidilactobacillus)
The steps and any description are KEGG's general ones. This genome's genes are matched to them by orthology.
Only part of this genome's gene assignments is listed here.

Reactions
  L-Alanine <=> D-Alanine (R00401, EC 5.1.1.1). Catalysed by alanine racemase: LH506_02740.
  D-Alanine => D-Alanyl-D-alanine. ATP + 2 D-Alanine <=> ADP + Orthophosphate + D-Alanyl-D-alanine (R01150, EC 6.3.2.4). Catalysed by D-alanine-D-alanine ligase: LH506_02720.
  D-Alanine => O-D-Alanyl-poly(ribitol phosphate). ATP + D-Alanine + Poly(ribitol phosphate) <=> AMP + Diphosphate + O-D-Alanyl-poly(ribitol phosphate) (R02718, EC 6.1.1.13). Catalysed by D-alanine--poly(phosphoribitol) ligase subunit 1: dltA (LH506_00510); D-alanine--poly(phosphoribitol) ligase subunit 2: dltC (LH506_00500).
  D-Glutamine => D-Glutamate. D-Glutamine + H2O <=> D-Glutamate + Ammonia (R01579, EC 3.5.1.2). Catalysed by phosphoribosylformylglycinamidine synthase subunit PurQ / glutaminase: purQ (LH506_07290).
  D-Glutamate => UDP-N-acetylmuramoyl-L-alanyl-D-glutamate. ATP + UDP-N-acetylmuramoyl-L-alanine + D-Glutamate <=> ADP + Orthophosphate + UDP-N-acetylmuramoyl-L-alanyl-D-glutamate (R02783, EC 6.3.2.9). Catalysed by UDP-N-acetylmuramoylalanine--D-glutamate ligase: LH506_07750.
  L-Glutamate <=> D-Glutamate (R00260, EC 5.1.1.3). Catalysed by glutamate racemase: LH506_08740.
  meso-2,6-Diaminoheptanedioate => L-Lysine. meso-2,6-Diaminoheptanedioate <=> L-Lysine + CO2 (R00451, EC 4.1.1.20). Catalysed by diaminopimelate decarboxylase: LH506_01330.

This pathway is D-Amino acid metabolism - Lapidilactobacillus dextrinicus.
KEGG pathway ldx00470
Class: Metabolism > Metabolism of other amino acids
